EMBL GEMs Altererythrobacter atlanticus 26DY36: Nucleotide Metabolism
Organism: Altererythrobacter atlanticus 26DY36
3 reactions and 3 genes.
The model file names no subsystems; reactions are grouped by the subsystem or pathway that their identifiers have in BiGG, VMH, KEGG or MetaCyc, so a group may be only a fragment of its pathway.

1. Adenylate kinase (Inorganic triphosphate) (ADK2), EC 2.7.4.3
   AMP + Inorganic triphosphate ⇌ ADP + Diphosphate  (cytosol)
   Genes: WP_046902266.1

2. CTP synthase  NH3 (CTPS1), EC 6.3.4.2
   ATP + Ammonium + UTP → ADP + CTP + 2 H+ + Phosphate  (cytosol)
   Genes: WP_046902642.1

3. 5-Methylcytosine aminohydrolase (MCSNAH), EC 3.5.4.1
   H+ + H2O + 5-Methylcytosine ⇌ Ammonium + Thymine  (cytosol)
   Genes: WP_046903873.1